Inositol phosphate metabolism in Henningerozyma blattae (part 2 of 2)
Subsystem of ecModel_batch_curated (Yeast-Species-GEMs, ec_Tetrapisispora_blattae_GEM), a genome-scale metabolic model of Henningerozyma blattae. It holds 195 reactions and 21 genes.

106. PI 4,5-P2 phosphatase (1-18:0, 2-18:1), cell envelope, EC 3.1.3.-, 3.1.3.36
   1-phosphatidyl-1D-myo-inositol 4,5-bisphosphate (1-18:0, 2-18:1) + H2O -> 1-phosphatidyl-1D-myo-inositol 4-phosphate (1-18:0, 2-18:1) + phosphate  (cell envelope)
   Genes: I2H9W8_TETBL or I2GXX5_TETBL or I2H1V7_TETBL

107. PI 4-P phosphatase (1-18:0, 2-18:1), cell envelope, EC 3.1.3.-, 3.1.3.36
   1-phosphatidyl-1D-myo-inositol 4-phosphate (1-18:0, 2-18:1) + H2O -> 1-phosphatidyl-1D-myo-inositol (1-18:0, 2-18:1) + phosphate  (cell envelope)
   Genes: I2H9W8_TETBL or I2GXX5_TETBL or I2H1V7_TETBL

108. PI 3,5-P2 phosphatase (1-18:1, 2-18:1), cell envelope, EC 3.1.3.-, 3.1.3.36
   H2O + 1-phosphatidyl-1D-myo-inositol 3,5-bisphosphate (1-18:1, 2-18:1) -> phosphate + 1-phosphatidyl-1D-myo-inositol 3-phosphate (1-18:1, 2-18:1)  (cell envelope)
   Genes: I2H9W8_TETBL or I2GXX5_TETBL or I2H1V7_TETBL

109. PI 3-P phosphatase (1-18:1, 2-18:1), cell envelope, EC 3.1.3.-, 3.1.3.36
   H2O + 1-phosphatidyl-1D-myo-inositol 3-phosphate (1-18:1, 2-18:1) -> 1-phosphatidyl-1D-myo-inositol (1-18:1, 2-18:1) + phosphate  (cell envelope)
   Genes: I2H9W8_TETBL or I2GXX5_TETBL or I2H1V7_TETBL

110. phosphatidylinositol 4-kinase (1-18:1, 2-18:1), cell envelope, EC 2.7.1.67
   ATP + 1-phosphatidyl-1D-myo-inositol (1-18:1, 2-18:1) -> H+ + ADP + 1-phosphatidyl-1D-myo-inositol 4-phosphate (1-18:1, 2-18:1)  (cell envelope)
   Genes: I2H0B1_TETBL

111. PI 4-P 5-kinase (1-18:1, 2-18:1), cell envelope, EC 2.7.1.68
   ATP + 1-phosphatidyl-1D-myo-inositol 4-phosphate (1-18:1, 2-18:1) -> H+ + ADP + 1-phosphatidyl-1D-myo-inositol 4,5-bisphosphate (1-18:1, 2-18:1)  (cell envelope)
   Genes: I2H8B0_TETBL

112. PI 4,5-P2 phosphatase (1-18:1, 2-18:1), cell envelope, EC 3.1.3.-, 3.1.3.36
   1-phosphatidyl-1D-myo-inositol 4,5-bisphosphate (1-18:1, 2-18:1) + H2O -> 1-phosphatidyl-1D-myo-inositol 4-phosphate (1-18:1, 2-18:1) + phosphate  (cell envelope)
   Genes: I2H9W8_TETBL or I2GXX5_TETBL or I2H1V7_TETBL

113. PI 4-P phosphatase (1-18:1, 2-18:1), cell envelope, EC 3.1.3.-, 3.1.3.36
   1-phosphatidyl-1D-myo-inositol 4-phosphate (1-18:1, 2-18:1) + H2O -> 1-phosphatidyl-1D-myo-inositol (1-18:1, 2-18:1) + phosphate  (cell envelope)
   Genes: I2H9W8_TETBL or I2GXX5_TETBL or I2H1V7_TETBL

114. PI 3,5-P2 phosphatase (1-16:0, 2-16:1), cytoplasm, EC 3.1.3.-, 3.1.3.36
   H2O + 1-phosphatidyl-1D-myo-inositol 3,5-bisphosphate (1-16:0, 2-16:1) -> phosphate + 1-phosphatidyl-1D-myo-inositol 3-phosphate (1-16:0, 2-16:1)  (cytoplasm)
   Genes: I2H9W8_TETBL or I2GXX5_TETBL or I2H1V7_TETBL

115. PI 3-P phosphatase (1-16:0, 2-16:1), cytoplasm, EC 3.1.3.-, 3.1.3.36, 3.1.3.64
   H2O + 1-phosphatidyl-1D-myo-inositol 3-phosphate (1-16:0, 2-16:1) -> phosphate + 1-phosphatidyl-1D-myo-inositol (1-16:0, 2-16:1)  (cytoplasm)
   Genes: I2H614_TETBL or I2H9W8_TETBL or I2GXX5_TETBL or I2H1V7_TETBL

116. PI 3,5-P2 phosphatase (1-16:1, 2-16:1), cytoplasm, EC 3.1.3.-, 3.1.3.36
   H2O + 1-phosphatidyl-1D-myo-inositol 3,5-bisphosphate (1-16:1, 2-16:1) -> phosphate + 1-phosphatidyl-1D-myo-inositol 3-phosphate (1-16:1, 2-16:1)  (cytoplasm)
   Genes: I2H9W8_TETBL or I2GXX5_TETBL or I2H1V7_TETBL

117. PI 3-P phosphatase (1-16:1, 2-16:1), cytoplasm, EC 3.1.3.-, 3.1.3.36, 3.1.3.64
   H2O + 1-phosphatidyl-1D-myo-inositol 3-phosphate (1-16:1, 2-16:1) -> phosphate + 1-phosphatidyl-1D-myo-inositol (1-16:1, 2-16:1)  (cytoplasm)
   Genes: I2H614_TETBL or I2H9W8_TETBL or I2GXX5_TETBL or I2H1V7_TETBL

118. PI 3,5-P2 phosphatase (1-18:0, 2-16:1), cytoplasm, EC 3.1.3.-, 3.1.3.36
   H2O + 1-phosphatidyl-1D-myo-inositol 3,5-bisphosphate (1-18:0, 2-16:1) -> phosphate + 1-phosphatidyl-1D-myo-inositol 3-phosphate (1-18:0, 2-16:1)  (cytoplasm)
   Genes: I2H9W8_TETBL or I2GXX5_TETBL or I2H1V7_TETBL

119. PI 3-P phosphatase (1-18:0, 2-16:1), cytoplasm, EC 3.1.3.-, 3.1.3.36, 3.1.3.64
   H2O + 1-phosphatidyl-1D-myo-inositol 3-phosphate (1-18:0, 2-16:1) -> phosphate + 1-phosphatidyl-1D-myo-inositol (1-18:0, 2-16:1)  (cytoplasm)
   Genes: I2H614_TETBL or I2H9W8_TETBL or I2GXX5_TETBL or I2H1V7_TETBL

120. PI 3,5-P2 phosphatase (1-18:1, 2-16:1), cytoplasm, EC 3.1.3.-, 3.1.3.36
   H2O + 1-phosphatidyl-1D-myo-inositol 3,5-bisphosphate (1-18:1, 2-16:1) -> phosphate + 1-phosphatidyl-1D-myo-inositol 3-phosphate (1-18:1, 2-16:1)  (cytoplasm)
   Genes: I2H9W8_TETBL or I2GXX5_TETBL or I2H1V7_TETBL

121. PI 3-P phosphatase (1-18:1, 2-16:1), cytoplasm, EC 3.1.3.-, 3.1.3.36, 3.1.3.64
   H2O + 1-phosphatidyl-1D-myo-inositol 3-phosphate (1-18:1, 2-16:1) -> phosphate + 1-phosphatidyl-1D-myo-inositol (1-18:1, 2-16:1)  (cytoplasm)
   Genes: I2H614_TETBL or I2H9W8_TETBL or I2GXX5_TETBL or I2H1V7_TETBL

122. PI 3,5-P2 phosphatase (1-16:0, 2-18:1), cytoplasm, EC 3.1.3.-, 3.1.3.36
   H2O + 1-phosphatidyl-1D-myo-inositol 3,5-bisphosphate (1-16:0, 2-18:1) -> phosphate + 1-phosphatidyl-1D-myo-inositol 3-phosphate (1-16:0, 2-18:1)  (cytoplasm)
   Genes: I2H9W8_TETBL or I2GXX5_TETBL or I2H1V7_TETBL

123. PI 3-P phosphatase (1-16:0, 2-18:1), cytoplasm, EC 3.1.3.-, 3.1.3.36, 3.1.3.64
   H2O + 1-phosphatidyl-1D-myo-inositol 3-phosphate (1-16:0, 2-18:1) -> phosphate + 1-phosphatidyl-1D-myo-inositol (1-16:0, 2-18:1)  (cytoplasm)
   Genes: I2H614_TETBL or I2H9W8_TETBL or I2GXX5_TETBL or I2H1V7_TETBL

124. PI 3,5-P2 phosphatase (1-16:1, 2-18:1), cytoplasm, EC 3.1.3.-, 3.1.3.36
   H2O + 1-phosphatidyl-1D-myo-inositol 3,5-bisphosphate (1-16:1, 2-18:1) -> phosphate + 1-phosphatidyl-1D-myo-inositol 3-phosphate (1-16:1, 2-18:1)  (cytoplasm)
   Genes: I2H9W8_TETBL or I2GXX5_TETBL or I2H1V7_TETBL

125. PI 3-P phosphatase (1-16:1, 2-18:1), cytoplasm, EC 3.1.3.-, 3.1.3.36, 3.1.3.64
   H2O + 1-phosphatidyl-1D-myo-inositol 3-phosphate (1-16:1, 2-18:1) -> phosphate + 1-phosphatidyl-1D-myo-inositol (1-16:1, 2-18:1)  (cytoplasm)
   Genes: I2H614_TETBL or I2H9W8_TETBL or I2GXX5_TETBL or I2H1V7_TETBL

126. PI 3,5-P2 phosphatase (1-18:0, 2-18:1), cytoplasm, EC 3.1.3.-, 3.1.3.36
   H2O + 1-phosphatidyl-1D-myo-inositol 3,5-bisphosphate (1-18:0, 2-18:1) -> phosphate + 1-phosphatidyl-1D-myo-inositol 3-phosphate (1-18:0, 2-18:1)  (cytoplasm)
   Genes: I2H9W8_TETBL or I2GXX5_TETBL or I2H1V7_TETBL

127. PI 3-P phosphatase (1-18:0, 2-18:1), cytoplasm, EC 3.1.3.-, 3.1.3.36, 3.1.3.64
   H2O + 1-phosphatidyl-1D-myo-inositol 3-phosphate (1-18:0, 2-18:1) -> phosphate + 1-phosphatidyl-1D-myo-inositol (1-18:0, 2-18:1)  (cytoplasm)
   Genes: I2H614_TETBL or I2H9W8_TETBL or I2GXX5_TETBL or I2H1V7_TETBL

128. PI 3,5-P2 phosphatase (1-18:1, 2-18:1), cytoplasm, EC 3.1.3.-, 3.1.3.36
   H2O + 1-phosphatidyl-1D-myo-inositol 3,5-bisphosphate (1-18:1, 2-18:1) -> phosphate + 1-phosphatidyl-1D-myo-inositol 3-phosphate (1-18:1, 2-18:1)  (cytoplasm)
   Genes: I2H9W8_TETBL or I2GXX5_TETBL or I2H1V7_TETBL

129. PI 3-P phosphatase (1-18:1, 2-18:1), cytoplasm, EC 3.1.3.-, 3.1.3.36, 3.1.3.64
   H2O + 1-phosphatidyl-1D-myo-inositol 3-phosphate (1-18:1, 2-18:1) -> phosphate + 1-phosphatidyl-1D-myo-inositol (1-18:1, 2-18:1)  (cytoplasm)
   Genes: I2H614_TETBL or I2H9W8_TETBL or I2GXX5_TETBL or I2H1V7_TETBL

130. PI 4,5-P2 phosphatase (1-16:0, 2-16:1), cytoplasm, EC 3.1.3.-, 3.1.3.36
   H2O + 1-phosphatidyl-1D-myo-inositol 4,5-bisphosphate (1-16:0, 2-16:1) -> phosphate + 1-phosphatidyl-1D-myo-inositol 4-phosphate (1-16:0, 2-16:1)  (cytoplasm)
   Genes: I2H9W8_TETBL or I2GXX5_TETBL or I2H1V7_TETBL

131. PI 4-P phosphatase (1-16:0, 2-16:1), cytoplasm, EC 3.1.3.-, 3.1.3.36
   H2O + 1-phosphatidyl-1D-myo-inositol 4-phosphate (1-16:0, 2-16:1) -> phosphate + 1-phosphatidyl-1D-myo-inositol (1-16:0, 2-16:1)  (cytoplasm)
   Genes: I2H9W8_TETBL or I2GXX5_TETBL or I2H1V7_TETBL

132. PI 4,5-P2 phosphatase (1-16:1, 2-16:1), cytoplasm, EC 3.1.3.-, 3.1.3.36
   H2O + 1-phosphatidyl-1D-myo-inositol 4,5-bisphosphate (1-16:1, 2-16:1) -> phosphate + 1-phosphatidyl-1D-myo-inositol 4-phosphate (1-16:1, 2-16:1)  (cytoplasm)
   Genes: I2H9W8_TETBL or I2GXX5_TETBL or I2H1V7_TETBL

133. PI 4-P phosphatase (1-16:1, 2-16:1), cytoplasm, EC 3.1.3.-, 3.1.3.36
   H2O + 1-phosphatidyl-1D-myo-inositol 4-phosphate (1-16:1, 2-16:1) -> phosphate + 1-phosphatidyl-1D-myo-inositol (1-16:1, 2-16:1)  (cytoplasm)
   Genes: I2H9W8_TETBL or I2GXX5_TETBL or I2H1V7_TETBL

134. PI 4,5-P2 phosphatase (1-18:0, 2-16:1), cytoplasm, EC 3.1.3.-, 3.1.3.36
   H2O + 1-phosphatidyl-1D-myo-inositol 4,5-bisphosphate (1-18:0, 2-16:1) -> phosphate + 1-phosphatidyl-1D-myo-inositol 4-phosphate (1-18:0, 2-16:1)  (cytoplasm)
   Genes: I2H9W8_TETBL or I2GXX5_TETBL or I2H1V7_TETBL

135. PI 4-P phosphatase (1-18:0, 2-16:1), cytoplasm, EC 3.1.3.-, 3.1.3.36
   H2O + 1-phosphatidyl-1D-myo-inositol 4-phosphate (1-18:0, 2-16:1) -> phosphate + 1-phosphatidyl-1D-myo-inositol (1-18:0, 2-16:1)  (cytoplasm)
   Genes: I2H9W8_TETBL or I2GXX5_TETBL or I2H1V7_TETBL

136. PI 4,5-P2 phosphatase (1-18:1, 2-16:1), cytoplasm, EC 3.1.3.-, 3.1.3.36
   H2O + 1-phosphatidyl-1D-myo-inositol 4,5-bisphosphate (1-18:1, 2-16:1) -> phosphate + 1-phosphatidyl-1D-myo-inositol 4-phosphate (1-18:1, 2-16:1)  (cytoplasm)
   Genes: I2H9W8_TETBL or I2GXX5_TETBL or I2H1V7_TETBL

137. PI 4-P phosphatase (1-18:1, 2-16:1), cytoplasm, EC 3.1.3.-, 3.1.3.36
   H2O + 1-phosphatidyl-1D-myo-inositol 4-phosphate (1-18:1, 2-16:1) -> phosphate + 1-phosphatidyl-1D-myo-inositol (1-18:1, 2-16:1)  (cytoplasm)
   Genes: I2H9W8_TETBL or I2GXX5_TETBL or I2H1V7_TETBL

138. PI 4,5-P2 phosphatase (1-16:0, 2-18:1), cytoplasm, EC 3.1.3.-, 3.1.3.36
   H2O + 1-phosphatidyl-1D-myo-inositol 4,5-bisphosphate (1-16:0, 2-18:1) -> phosphate + 1-phosphatidyl-1D-myo-inositol 4-phosphate (1-16:0, 2-18:1)  (cytoplasm)
   Genes: I2H9W8_TETBL or I2GXX5_TETBL or I2H1V7_TETBL

139. PI 4-P phosphatase (1-16:0, 2-18:1), cytoplasm, EC 3.1.3.-, 3.1.3.36
   H2O + 1-phosphatidyl-1D-myo-inositol 4-phosphate (1-16:0, 2-18:1) -> phosphate + 1-phosphatidyl-1D-myo-inositol (1-16:0, 2-18:1)  (cytoplasm)
   Genes: I2H9W8_TETBL or I2GXX5_TETBL or I2H1V7_TETBL

140. PI 4,5-P2 phosphatase (1-16:1, 2-18:1), cytoplasm, EC 3.1.3.-, 3.1.3.36
   H2O + 1-phosphatidyl-1D-myo-inositol 4,5-bisphosphate (1-16:1, 2-18:1) -> phosphate + 1-phosphatidyl-1D-myo-inositol 4-phosphate (1-16:1, 2-18:1)  (cytoplasm)
   Genes: I2H9W8_TETBL or I2GXX5_TETBL or I2H1V7_TETBL

141. PI 4-P phosphatase (1-16:1, 2-18:1), cytoplasm, EC 3.1.3.-, 3.1.3.36
   H2O + 1-phosphatidyl-1D-myo-inositol 4-phosphate (1-16:1, 2-18:1) -> phosphate + 1-phosphatidyl-1D-myo-inositol (1-16:1, 2-18:1)  (cytoplasm)
   Genes: I2H9W8_TETBL or I2GXX5_TETBL or I2H1V7_TETBL

142. PI 4,5-P2 phosphatase (1-18:0, 2-18:1), cytoplasm, EC 3.1.3.-, 3.1.3.36
   H2O + 1-phosphatidyl-1D-myo-inositol 4,5-bisphosphate (1-18:0, 2-18:1) -> phosphate + 1-phosphatidyl-1D-myo-inositol 4-phosphate (1-18:0, 2-18:1)  (cytoplasm)
   Genes: I2H9W8_TETBL or I2GXX5_TETBL or I2H1V7_TETBL

143. PI 4-P phosphatase (1-18:0, 2-18:1), cytoplasm, EC 3.1.3.-, 3.1.3.36
   H2O + 1-phosphatidyl-1D-myo-inositol 4-phosphate (1-18:0, 2-18:1) -> phosphate + 1-phosphatidyl-1D-myo-inositol (1-18:0, 2-18:1)  (cytoplasm)
   Genes: I2H9W8_TETBL or I2GXX5_TETBL or I2H1V7_TETBL

144. PI 4,5-P2 phosphatase (1-18:1, 2-18:1), cytoplasm, EC 3.1.3.-, 3.1.3.36
   H2O + 1-phosphatidyl-1D-myo-inositol 4,5-bisphosphate (1-18:1, 2-18:1) -> phosphate + 1-phosphatidyl-1D-myo-inositol 4-phosphate (1-18:1, 2-18:1)  (cytoplasm)
   Genes: I2H9W8_TETBL or I2GXX5_TETBL or I2H1V7_TETBL

145. PI 4-P phosphatase (1-18:1, 2-18:1), cytoplasm, EC 3.1.3.-, 3.1.3.36
   H2O + 1-phosphatidyl-1D-myo-inositol 4-phosphate (1-18:1, 2-18:1) -> phosphate + 1-phosphatidyl-1D-myo-inositol (1-18:1, 2-18:1)  (cytoplasm)
   Genes: I2H9W8_TETBL or I2GXX5_TETBL or I2H1V7_TETBL

146. PI 4,5-P2 phosphatase (1-16:0, 2-16:1), ER membrane, EC 3.1.3.36
   H2O + 1-phosphatidyl-1D-myo-inositol 4,5-bisphosphate (1-16:0, 2-16:1) -> phosphate + 1-phosphatidyl-1D-myo-inositol 4-phosphate (1-16:0, 2-16:1)  (endoplasmic reticulum membrane)
   Genes: I2H5I1_TETBL

147. PI 4-P phosphatase (1-16:0, 2-16:1), ER membrane, EC 3.1.3.-
   H2O + 1-phosphatidyl-1D-myo-inositol 4-phosphate (1-16:0, 2-16:1) -> phosphate + 1-phosphatidyl-1D-myo-inositol (1-16:0, 2-16:1)  (endoplasmic reticulum membrane)
   Genes: I2H3A7_TETBL

148. PI 4,5-P2 phosphatase (1-16:1, 2-16:1), ER membrane, EC 3.1.3.36
   H2O + 1-phosphatidyl-1D-myo-inositol 4,5-bisphosphate (1-16:1, 2-16:1) -> phosphate + 1-phosphatidyl-1D-myo-inositol 4-phosphate (1-16:1, 2-16:1)  (endoplasmic reticulum membrane)
   Genes: I2H5I1_TETBL

149. PI 4-P phosphatase (1-16:1, 2-16:1), ER membrane, EC 3.1.3.-
   H2O + 1-phosphatidyl-1D-myo-inositol 4-phosphate (1-16:1, 2-16:1) -> phosphate + 1-phosphatidyl-1D-myo-inositol (1-16:1, 2-16:1)  (endoplasmic reticulum membrane)
   Genes: I2H3A7_TETBL

150. PI 4,5-P2 phosphatase (1-18:0, 2-16:1), ER membrane, EC 3.1.3.36
   H2O + 1-phosphatidyl-1D-myo-inositol 4,5-bisphosphate (1-18:0, 2-16:1) -> phosphate + 1-phosphatidyl-1D-myo-inositol 4-phosphate (1-18:0, 2-16:1)  (endoplasmic reticulum membrane)
   Genes: I2H5I1_TETBL

151. PI 4-P phosphatase (1-18:0, 2-16:1), ER membrane, EC 3.1.3.-
   H2O + 1-phosphatidyl-1D-myo-inositol 4-phosphate (1-18:0, 2-16:1) -> phosphate + 1-phosphatidyl-1D-myo-inositol (1-18:0, 2-16:1)  (endoplasmic reticulum membrane)
   Genes: I2H3A7_TETBL

152. PI 4,5-P2 phosphatase (1-18:1, 2-16:1), ER membrane, EC 3.1.3.36
   H2O + 1-phosphatidyl-1D-myo-inositol 4,5-bisphosphate (1-18:1, 2-16:1) -> phosphate + 1-phosphatidyl-1D-myo-inositol 4-phosphate (1-18:1, 2-16:1)  (endoplasmic reticulum membrane)
   Genes: I2H5I1_TETBL

153. PI 4-P phosphatase (1-18:1, 2-16:1), ER membrane, EC 3.1.3.-
   H2O + 1-phosphatidyl-1D-myo-inositol 4-phosphate (1-18:1, 2-16:1) -> phosphate + 1-phosphatidyl-1D-myo-inositol (1-18:1, 2-16:1)  (endoplasmic reticulum membrane)
   Genes: I2H3A7_TETBL

154. PI 4,5-P2 phosphatase (1-16:0, 2-18:1), ER membrane, EC 3.1.3.36
   H2O + 1-phosphatidyl-1D-myo-inositol 4,5-bisphosphate (1-16:0, 2-18:1) -> phosphate + 1-phosphatidyl-1D-myo-inositol 4-phosphate (1-16:0, 2-18:1)  (endoplasmic reticulum membrane)
   Genes: I2H5I1_TETBL

155. PI 4-P phosphatase (1-16:0, 2-18:1), ER membrane, EC 3.1.3.-
   H2O + 1-phosphatidyl-1D-myo-inositol 4-phosphate (1-16:0, 2-18:1) -> phosphate + 1-phosphatidyl-1D-myo-inositol (1-16:0, 2-18:1)  (endoplasmic reticulum membrane)
   Genes: I2H3A7_TETBL

156. PI 4,5-P2 phosphatase (1-16:1, 2-18:1), ER membrane, EC 3.1.3.36
   H2O + 1-phosphatidyl-1D-myo-inositol 4,5-bisphosphate (1-16:1, 2-18:1) -> phosphate + 1-phosphatidyl-1D-myo-inositol 4-phosphate (1-16:1, 2-18:1)  (endoplasmic reticulum membrane)
   Genes: I2H5I1_TETBL

157. PI 4-P phosphatase (1-16:1, 2-18:1), ER membrane, EC 3.1.3.-
   H2O + 1-phosphatidyl-1D-myo-inositol 4-phosphate (1-16:1, 2-18:1) -> phosphate + 1-phosphatidyl-1D-myo-inositol (1-16:1, 2-18:1)  (endoplasmic reticulum membrane)
   Genes: I2H3A7_TETBL

158. PI 4,5-P2 phosphatase (1-18:0, 2-18:1), ER membrane, EC 3.1.3.36
   H2O + 1-phosphatidyl-1D-myo-inositol 4,5-bisphosphate (1-18:0, 2-18:1) -> phosphate + 1-phosphatidyl-1D-myo-inositol 4-phosphate (1-18:0, 2-18:1)  (endoplasmic reticulum membrane)
   Genes: I2H5I1_TETBL

159. PI 4-P phosphatase (1-18:0, 2-18:1), ER membrane, EC 3.1.3.-
   H2O + 1-phosphatidyl-1D-myo-inositol 4-phosphate (1-18:0, 2-18:1) -> phosphate + 1-phosphatidyl-1D-myo-inositol (1-18:0, 2-18:1)  (endoplasmic reticulum membrane)
   Genes: I2H3A7_TETBL

160. PI 4,5-P2 phosphatase (1-18:1, 2-18:1), ER membrane, EC 3.1.3.36
   H2O + 1-phosphatidyl-1D-myo-inositol 4,5-bisphosphate (1-18:1, 2-18:1) -> phosphate + 1-phosphatidyl-1D-myo-inositol 4-phosphate (1-18:1, 2-18:1)  (endoplasmic reticulum membrane)
   Genes: I2H5I1_TETBL

161. PI 4-P phosphatase (1-18:1, 2-18:1), ER membrane, EC 3.1.3.-
   H2O + 1-phosphatidyl-1D-myo-inositol 4-phosphate (1-18:1, 2-18:1) -> phosphate + 1-phosphatidyl-1D-myo-inositol (1-18:1, 2-18:1)  (endoplasmic reticulum membrane)
   Genes: I2H3A7_TETBL

162. PI synthase (1-16:0, 2-16:1), ER membrane (No1)
   CDP-diacylglycerol (1-16:0, 2-16:1) [endoplasmic reticulum membrane] + myo-inositol [endoplasmic reticulum membrane] + 0.00061275 prot_I2H5Q6 [cytoplasm] -> H+ [endoplasmic reticulum membrane] + CMP [endoplasmic reticulum membrane] + 1-phosphatidyl-1D-myo-inositol (1-16:0, 2-16:1) [endoplasmic reticulum membrane]
   Genes: I2H5Q6_TETBL

163. PI synthase (1-16:1, 2-16:1), ER membrane (No1)
   CDP-diacylglycerol (1-16:1, 2-16:1) [endoplasmic reticulum membrane] + myo-inositol [endoplasmic reticulum membrane] + 0.00061275 prot_I2H5Q6 [cytoplasm] -> H+ [endoplasmic reticulum membrane] + CMP [endoplasmic reticulum membrane] + 1-phosphatidyl-1D-myo-inositol (1-16:1, 2-16:1) [endoplasmic reticulum membrane]
   Genes: I2H5Q6_TETBL

164. PI synthase (1-18:0, 2-16:1), ER membrane (No1)
   CDP-diacylglycerol (1-18:0, 2-16:1) [endoplasmic reticulum membrane] + myo-inositol [endoplasmic reticulum membrane] + 0.00061275 prot_I2H5Q6 [cytoplasm] -> H+ [endoplasmic reticulum membrane] + CMP [endoplasmic reticulum membrane] + 1-phosphatidyl-1D-myo-inositol (1-18:0, 2-16:1) [endoplasmic reticulum membrane]
   Genes: I2H5Q6_TETBL

165. PI synthase (1-18:1, 2-16:1), ER membrane (No1)
   CDP-diacylglycerol (1-18:1, 2-16:1) [endoplasmic reticulum membrane] + myo-inositol [endoplasmic reticulum membrane] + 0.00061275 prot_I2H5Q6 [cytoplasm] -> H+ [endoplasmic reticulum membrane] + CMP [endoplasmic reticulum membrane] + 1-phosphatidyl-1D-myo-inositol (1-18:1, 2-16:1) [endoplasmic reticulum membrane]
   Genes: I2H5Q6_TETBL

166. PI synthase (1-16:0, 2-18:1), ER membrane (No1)
   CDP-diacylglycerol (1-16:0, 2-18:1) [endoplasmic reticulum membrane] + myo-inositol [endoplasmic reticulum membrane] + 0.00061275 prot_I2H5Q6 [cytoplasm] -> H+ [endoplasmic reticulum membrane] + CMP [endoplasmic reticulum membrane] + 1-phosphatidyl-1D-myo-inositol (1-16:0, 2-18:1) [endoplasmic reticulum membrane]
   Genes: I2H5Q6_TETBL

167. PI synthase (1-16:1, 2-18:1), ER membrane (No1)
   CDP-diacylglycerol (1-16:1, 2-18:1) [endoplasmic reticulum membrane] + myo-inositol [endoplasmic reticulum membrane] + 0.00061275 prot_I2H5Q6 [cytoplasm] -> H+ [endoplasmic reticulum membrane] + CMP [endoplasmic reticulum membrane] + 1-phosphatidyl-1D-myo-inositol (1-16:1, 2-18:1) [endoplasmic reticulum membrane]
   Genes: I2H5Q6_TETBL

168. PI synthase (1-18:0, 2-18:1), ER membrane (No1)
   CDP-diacylglycerol (1-18:0, 2-18:1) [endoplasmic reticulum membrane] + myo-inositol [endoplasmic reticulum membrane] + 0.00061275 prot_I2H5Q6 [cytoplasm] -> H+ [endoplasmic reticulum membrane] + CMP [endoplasmic reticulum membrane] + 1-phosphatidyl-1D-myo-inositol (1-18:0, 2-18:1) [endoplasmic reticulum membrane]
   Genes: I2H5Q6_TETBL

169. PI synthase (1-18:1, 2-18:1), ER membrane (No1)
   CDP-diacylglycerol (1-18:1, 2-18:1) [endoplasmic reticulum membrane] + myo-inositol [endoplasmic reticulum membrane] + 0.00061275 prot_I2H5Q6 [cytoplasm] -> H+ [endoplasmic reticulum membrane] + CMP [endoplasmic reticulum membrane] + 1-phosphatidyl-1D-myo-inositol (1-18:1, 2-18:1) [endoplasmic reticulum membrane]
   Genes: I2H5Q6_TETBL

170. phosphatidylinositol 3-kinase (1-16:0, 2-16:1), vacuolar membrane (No1)
   1-phosphatidyl-1D-myo-inositol (1-16:0, 2-16:1) [vacuolar membrane] + ATP [vacuolar membrane] + 0.00035088 prot_I2GWF6 [cytoplasm] + 0.00035088 prot_I2H7M2 [cytoplasm] -> H+ [vacuolar membrane] + ADP [vacuolar membrane] + 1-phosphatidyl-1D-myo-inositol 3-phosphate (1-16:0, 2-16:1) [vacuolar membrane]
   Genes: I2GWF6_TETBL and I2H7M2_TETBL

171. PI 3-P 5-kinase (1-16:0, 2-16:1), vacuolar membrane, EC 2.7.1.150
   ATP + 1-phosphatidyl-1D-myo-inositol 3-phosphate (1-16:0, 2-16:1) -> H+ + ADP + 1-phosphatidyl-1D-myo-inositol 3,5-bisphosphate (1-16:0, 2-16:1)  (vacuolar membrane)
   Genes: I2GXE2_TETBL

172. phosphatidylinositol 3-kinase (1-16:1, 2-16:1), vacuolar membrane (No1)
   ATP [vacuolar membrane] + 1-phosphatidyl-1D-myo-inositol (1-16:1, 2-16:1) [vacuolar membrane] + 0.00035088 prot_I2GWF6 [cytoplasm] + 0.00035088 prot_I2H7M2 [cytoplasm] -> H+ [vacuolar membrane] + ADP [vacuolar membrane] + 1-phosphatidyl-1D-myo-inositol 3-phosphate (1-16:1, 2-16:1) [vacuolar membrane]
   Genes: I2GWF6_TETBL and I2H7M2_TETBL

173. PI 3-P 5-kinase (1-16:1, 2-16:1), vacuolar membrane, EC 2.7.1.150
   ATP + 1-phosphatidyl-1D-myo-inositol 3-phosphate (1-16:1, 2-16:1) -> H+ + ADP + 1-phosphatidyl-1D-myo-inositol 3,5-bisphosphate (1-16:1, 2-16:1)  (vacuolar membrane)
   Genes: I2GXE2_TETBL

174. phosphatidylinositol 3-kinase (1-18:0, 2-16:1), vacuolar membrane (No1)
   ATP [vacuolar membrane] + 1-phosphatidyl-1D-myo-inositol (1-18:0, 2-16:1) [vacuolar membrane] + 0.00035088 prot_I2GWF6 [cytoplasm] + 0.00035088 prot_I2H7M2 [cytoplasm] -> H+ [vacuolar membrane] + ADP [vacuolar membrane] + 1-phosphatidyl-1D-myo-inositol 3-phosphate (1-18:0, 2-16:1) [vacuolar membrane]
   Genes: I2GWF6_TETBL and I2H7M2_TETBL

175. PI 3-P 5-kinase (1-18:0, 2-16:1), vacuolar membrane, EC 2.7.1.150
   ATP + 1-phosphatidyl-1D-myo-inositol 3-phosphate (1-18:0, 2-16:1) -> H+ + ADP + 1-phosphatidyl-1D-myo-inositol 3,5-bisphosphate (1-18:0, 2-16:1)  (vacuolar membrane)
   Genes: I2GXE2_TETBL

176. phosphatidylinositol 3-kinase (1-18:1, 2-16:1), vacuolar membrane (No1)
   ATP [vacuolar membrane] + 1-phosphatidyl-1D-myo-inositol (1-18:1, 2-16:1) [vacuolar membrane] + 0.00035088 prot_I2GWF6 [cytoplasm] + 0.00035088 prot_I2H7M2 [cytoplasm] -> H+ [vacuolar membrane] + ADP [vacuolar membrane] + 1-phosphatidyl-1D-myo-inositol 3-phosphate (1-18:1, 2-16:1) [vacuolar membrane]
   Genes: I2GWF6_TETBL and I2H7M2_TETBL

177. PI 3-P 5-kinase (1-18:1, 2-16:1), vacuolar membrane, EC 2.7.1.150
   ATP + 1-phosphatidyl-1D-myo-inositol 3-phosphate (1-18:1, 2-16:1) -> H+ + ADP + 1-phosphatidyl-1D-myo-inositol 3,5-bisphosphate (1-18:1, 2-16:1)  (vacuolar membrane)
   Genes: I2GXE2_TETBL

178. phosphatidylinositol 3-kinase (1-16:0, 2-18:1), vacuolar membrane (No1)
   ATP [vacuolar membrane] + 1-phosphatidyl-1D-myo-inositol (1-16:0, 2-18:1) [vacuolar membrane] + 0.00035088 prot_I2GWF6 [cytoplasm] + 0.00035088 prot_I2H7M2 [cytoplasm] -> H+ [vacuolar membrane] + ADP [vacuolar membrane] + 1-phosphatidyl-1D-myo-inositol 3-phosphate (1-16:0, 2-18:1) [vacuolar membrane]
   Genes: I2GWF6_TETBL and I2H7M2_TETBL

179. PI 3-P 5-kinase (1-16:0, 2-18:1), vacuolar membrane, EC 2.7.1.150
   ATP + 1-phosphatidyl-1D-myo-inositol 3-phosphate (1-16:0, 2-18:1) -> H+ + ADP + 1-phosphatidyl-1D-myo-inositol 3,5-bisphosphate (1-16:0, 2-18:1)  (vacuolar membrane)
   Genes: I2GXE2_TETBL

180. phosphatidylinositol 3-kinase (1-16:1, 2-18:1), vacuolar membrane (No1)
   ATP [vacuolar membrane] + 1-phosphatidyl-1D-myo-inositol (1-16:1, 2-18:1) [vacuolar membrane] + 0.00035088 prot_I2GWF6 [cytoplasm] + 0.00035088 prot_I2H7M2 [cytoplasm] -> H+ [vacuolar membrane] + ADP [vacuolar membrane] + 1-phosphatidyl-1D-myo-inositol 3-phosphate (1-16:1, 2-18:1) [vacuolar membrane]
   Genes: I2GWF6_TETBL and I2H7M2_TETBL

181. PI 3-P 5-kinase (1-16:1, 2-18:1), vacuolar membrane, EC 2.7.1.150
   ATP + 1-phosphatidyl-1D-myo-inositol 3-phosphate (1-16:1, 2-18:1) -> H+ + ADP + 1-phosphatidyl-1D-myo-inositol 3,5-bisphosphate (1-16:1, 2-18:1)  (vacuolar membrane)
   Genes: I2GXE2_TETBL

182. phosphatidylinositol 3-kinase (1-18:0, 2-18:1), vacuolar membrane (No1)
   ATP [vacuolar membrane] + 1-phosphatidyl-1D-myo-inositol (1-18:0, 2-18:1) [vacuolar membrane] + 0.00035088 prot_I2GWF6 [cytoplasm] + 0.00035088 prot_I2H7M2 [cytoplasm] -> H+ [vacuolar membrane] + ADP [vacuolar membrane] + 1-phosphatidyl-1D-myo-inositol 3-phosphate (1-18:0, 2-18:1) [vacuolar membrane]
   Genes: I2GWF6_TETBL and I2H7M2_TETBL

183. PI 3-P 5-kinase (1-18:0, 2-18:1), vacuolar membrane, EC 2.7.1.150
   ATP + 1-phosphatidyl-1D-myo-inositol 3-phosphate (1-18:0, 2-18:1) -> H+ + ADP + 1-phosphatidyl-1D-myo-inositol 3,5-bisphosphate (1-18:0, 2-18:1)  (vacuolar membrane)
   Genes: I2GXE2_TETBL

184. phosphatidylinositol 3-kinase (1-18:1, 2-18:1), vacuolar membrane (No1)
   ATP [vacuolar membrane] + 1-phosphatidyl-1D-myo-inositol (1-18:1, 2-18:1) [vacuolar membrane] + 0.00035088 prot_I2GWF6 [cytoplasm] + 0.00035088 prot_I2H7M2 [cytoplasm] -> H+ [vacuolar membrane] + ADP [vacuolar membrane] + 1-phosphatidyl-1D-myo-inositol 3-phosphate (1-18:1, 2-18:1) [vacuolar membrane]
   Genes: I2GWF6_TETBL and I2H7M2_TETBL

185. PI 3-P 5-kinase (1-18:1, 2-18:1), vacuolar membrane, EC 2.7.1.150
   ATP + 1-phosphatidyl-1D-myo-inositol 3-phosphate (1-18:1, 2-18:1) -> H+ + ADP + 1-phosphatidyl-1D-myo-inositol 3,5-bisphosphate (1-18:1, 2-18:1)  (vacuolar membrane)
   Genes: I2GXE2_TETBL

186. PI 4,5-P2 phospholipase C (1-16:0, 2-16:1), cytoplasm (No1)
   H2O + 1-phosphatidyl-1D-myo-inositol 4,5-bisphosphate (1-16:0, 2-16:1) + 3.2023e-07 prot_I2GWJ1 -> H+ + diglyceride (1-16:0, 2-16:1) + 1D-myo-inositol 1,4,5-trisphosphate  (cytoplasm)
   Genes: I2GWJ1_TETBL

187. PI 4,5-P2 phospholipase C (1-16:1, 2-16:1), cytoplasm (No1)
   H2O + 1-phosphatidyl-1D-myo-inositol 4,5-bisphosphate (1-16:1, 2-16:1) + 3.2023e-07 prot_I2GWJ1 -> H+ + 1D-myo-inositol 1,4,5-trisphosphate + diglyceride (1-16:1, 2-16:1)  (cytoplasm)
   Genes: I2GWJ1_TETBL

188. PI 4,5-P2 phospholipase C (1-18:0, 2-16:1), cytoplasm (No1)
   H2O + 1-phosphatidyl-1D-myo-inositol 4,5-bisphosphate (1-18:0, 2-16:1) + 3.2023e-07 prot_I2GWJ1 -> H+ + 1D-myo-inositol 1,4,5-trisphosphate + diglyceride (1-18:0, 2-16:1)  (cytoplasm)
   Genes: I2GWJ1_TETBL

189. PI 4,5-P2 phospholipase C (1-18:1, 2-16:1), cytoplasm (No1)
   H2O + 1-phosphatidyl-1D-myo-inositol 4,5-bisphosphate (1-18:1, 2-16:1) + 3.2023e-07 prot_I2GWJ1 -> H+ + 1D-myo-inositol 1,4,5-trisphosphate + diglyceride (1-18:1, 2-16:1)  (cytoplasm)
   Genes: I2GWJ1_TETBL

190. PI 4,5-P2 phospholipase C (1-16:0, 2-18:1), cytoplasm (No1)
   H2O + 1-phosphatidyl-1D-myo-inositol 4,5-bisphosphate (1-16:0, 2-18:1) + 3.2023e-07 prot_I2GWJ1 -> H+ + 1D-myo-inositol 1,4,5-trisphosphate + diglyceride (1-16:0, 2-18:1)  (cytoplasm)
   Genes: I2GWJ1_TETBL

191. PI 4,5-P2 phospholipase C (1-16:1, 2-18:1), cytoplasm (No1)
   H2O + 1-phosphatidyl-1D-myo-inositol 4,5-bisphosphate (1-16:1, 2-18:1) + 3.2023e-07 prot_I2GWJ1 -> H+ + 1D-myo-inositol 1,4,5-trisphosphate + diglyceride (1-16:1, 2-18:1)  (cytoplasm)
   Genes: I2GWJ1_TETBL

192. PI 4,5-P2 phospholipase C (1-18:0, 2-18:1), cytoplasm (No1)
   H2O + 1-phosphatidyl-1D-myo-inositol 4,5-bisphosphate (1-18:0, 2-18:1) + 3.2023e-07 prot_I2GWJ1 -> H+ + 1D-myo-inositol 1,4,5-trisphosphate + diglyceride (1-18:0, 2-18:1)  (cytoplasm)
   Genes: I2GWJ1_TETBL

193. PI 4,5-P2 phospholipase C (1-18:1, 2-18:1), cytoplasm (No1)
   H2O + 1-phosphatidyl-1D-myo-inositol 4,5-bisphosphate (1-18:1, 2-18:1) + 3.2023e-07 prot_I2GWJ1 -> H+ + 1D-myo-inositol 1,4,5-trisphosphate + diglyceride (1-18:1, 2-18:1)  (cytoplasm)
   Genes: I2GWJ1_TETBL

194. triose-phosphate isomerase (No1)
   dihydroxyacetone phosphate + 5.5556e-07 prot_I2H910 -> glyceraldehyde 3-phosphate  (cytoplasm)
   Genes: I2H910_TETBL

195. triose-phosphate isomerase (reversible) (No1)
   glyceraldehyde 3-phosphate + 1.6633e-08 prot_I2H910 -> dihydroxyacetone phosphate  (cytoplasm)
   Genes: I2H910_TETBL